Organism: Rhodobacter ferrooxidans. Proteins placed by automatic annotation (unreviewed entries).

Sub-pathway: glycine from L-serine
Step 1 of 1: glycine hydroxymethyltransferase (EC 2.1.2.1). Genes: glyA (Rsw2DRAFT_0782, C8RYA4)
  (6R)-5,10-methylene-5,6,7,8-tetrahydrofolate + glycine + H2O = (6S)-5,6,7,8-tetrahydrofolate + L-serine [RHEA:15481]

Pathway: glycine biosynthesis (amino-acid biosynthesis) in Rhodobacter ferrooxidans.
